Organism: Zea mays NC358
Source: MaizeGDB_E2P2_NC358 E2P2 pathway table (computationally predicted pathway/genome database)

Reactions in order:
1. 2 L-arginine + 3 NADPH + H+ + 4 dioxygen => 2 L-citrulline + 2 nitric oxide + 3 NADP+ + 4 H2O (EC 1.14.13.39)
   enzyme: nitric-oxide synthase (NADPH), encoded by Zm00037ab087200, Zm00037ab198080, Zm00037ab212070, Zm00037ab315240
   follows step 3
2. L-aspartate + L-citrulline + ATP => H+ + L-arginino-succinate + diphosphate + AMP (EC 6.3.4.5)
   enzyme: argininosuccinate synthase, encoded by Zm00037ab416120
3. L-arginino-succinate => L-arginine + fumarate (EC 4.3.2.1)
   enzyme: argininosuccinate lyase, encoded by Zm00037ab399900

Genes (6): Zm00037ab087200, Zm00037ab198080, Zm00037ab212070, Zm00037ab315240, Zm00037ab416120, Zm00037ab399900

Pathway name: nitric oxide biosynthesis II (mammals)

Identifier: PWY-4983
Synonyms: L-citrulline-NO cycle; L-citrulline-nitric oxide cycle
Pathway class: L-arginine Degradation; Nitric Oxide Biosynthesis; L-arginine Biosynthesis
Evidence in the reference record: computational

Summary (from the reference record of this pathway):
General background: The metabolism of L-arginine comprises various pathways that overlap and interconnect with each other such as the arginine biosynthesis II (acetyl cycle), urea cycle and the citrulline-nitric oxide cycle (this pathway). Nitric oxide (NO), the main product of this cycle, has been established for some time as a unique type of biological messenger in animal cells [PMID 17513437]. Moreover, also plants have been shown to produce NO in a variety of biochemical and chemical processes. NO has been reported to play an important role in signal transduction pathways and is included in such vital physiological responses as modulation of hormonal, wounding and defense responses, and regulation of cell death [PMID 11286923] [PMID 15231269]. About the pathway: The biosynthesis of NO in both plants and animals is primarily catalyzed by nitric oxide synthase (NOS). The debate whether or not NOS exists and operates in plants is ongoing. However, a nitric oxide synthase (AtNOS1) producing NO while converting L-arginine to citrulline has been identified and partially characterized in Arabidopsis thaliana [PMID 14526079]. Nevertheless, the controversies about the enzyme [PMID 17030145] demands further investigation to shed light on biosynthesis and regulation of NO production in plants. Argininosuccinate synthetase (ASS, EC 6.3.4.5) catalyses the condensation of citrulline and aspartate to form argininosuccinate, the immediate precursor of arginine. This enzyme has not yet been identified in Arabidopsis thaliana but the presence of argininosuccinate in Arabidopsis substantiates the existence of the reaction. The final step, the reversible conversion of argininosuccinate to arginate and fumarate catalyzed by the argininosuccinate lyase has been demonstrated in Arabidopsis; the enzyme was partially purified and characterized from Arabidopsis leaves [PMID 17651442]. This enzyme, together with argininosuccinate synthetase is also constituent of the arginine biosynthesis and the urea cycle indicating the complex regulation of these pathways in plants.
